MapMan bin: Phytohormone action > brassinosteroid > perception and signal transduction > transcription factor (BES/BZR)
Species: Cardamine hirsuta
Database: MapMan bin assignment (PLAZA 5.0)
Identifier: 11.3.2.4
Parent bin: Phytohormone action > brassinosteroid > perception and signal transduction

Genes assigned to this bin (6):
CARHR019940, CARHR068400, CARHR072230, CARHR160260, CARHR225770, CARHR245140
